# Protein modification > phosphorylation > STE protein kinase superfamily > protein kinase (MAP3K-WNK)

Organism: Triticum aestivum
Source: MapMan bin assignment (PLAZA 5.0)

Genes assigned to this bin (18):
- LOC123137651 (probable serine/threonine-protein kinase WNK4)
- LOC123186170 (probable serine/threonine-protein kinase WNK2)
- LOC123103168 (probable serine/threonine-protein kinase WNK8)
- LOC123112829 (probable serine/threonine-protein kinase WNK9)
- LOC123044470 (probable serine/threonine-protein kinase WNK1)
- LOC123104556 (probable serine/threonine-protein kinase WNK9)
- LOC123188132 (probable serine/threonine-protein kinase WNK5)
- LOC123179904 (probable serine/threonine-protein kinase WNK2)
- LOC123122318 (probable serine/threonine-protein kinase WNK9)
- LOC123052271 (probable serine/threonine-protein kinase WNK5)
- LOC123111359 (probable serine/threonine-protein kinase WNK8)
- LOC123052330 (probable serine/threonine-protein kinase WNK1)
- LOC123044408 (probable serine/threonine-protein kinase WNK5)
- LOC543087 (probable serine/threonine-protein kinase WNK8)
- LOC123103911 (probable serine/threonine-protein kinase WNK2)
- LOC123188177 (probable serine/threonine-protein kinase WNK1)
- LOC123145074 (probable serine/threonine-protein kinase WNK4)
- LOC123127977 (probable serine/threonine-protein kinase WNK4)

Identifier: 18.4.2.4
Parent bin: Protein modification > phosphorylation > STE protein kinase superfamily
